Nicotinate and nicotinamide metabolism in Aliivibrio sp.
Subsystem of Aliivibrio_sp__A17_bc61__testmultiplegenomes_RAST_fbamodel_SEED_model (TheMEMOLab/SalmonMicrobialGenomeAtlas_SMGA), a genome-scale metabolic model of Aliivibrio sp.. It holds 14 reactions and 18 genes.
The model file names no subsystems; reactions are grouped by the subsystem or pathway that their identifiers have in BiGG, VMH, KEGG or MetaCyc, so a group may be only a fragment of its pathway.

1. NADPH:NAD+ oxidoreductase (B-specific) (rxn00083_c0), EC 1.6.1.1, 1.6.1.2, 1.6.1.3
   NAD + NADPH => NADH + NADP  (cytosol_0)
   Genes: Aliivibrio_sp._A17_bc61__testmultiplegenomes.RAST.CDS.3542 or (Aliivibrio_sp._A17_bc61__testmultiplegenomes.RAST.CDS.2189 or Aliivibrio_sp._A17_bc61__testmultiplegenomes.RAST.CDS.2190) or Aliivibrio_sp._A17_bc61__testmultiplegenomes.RAST.CDS.3542 or Aliivibrio_sp._A17_bc61__testmultiplegenomes.RAST.CDS.3543

2. ATP:NAD+ 2'-phosphotransferase (rxn00077_c0), EC 2.7.1.23
   ATP + NAD <=> NADP + ADP + H+  (cytosol_0)
   Genes: Aliivibrio_sp._A17_bc61__testmultiplegenomes.RAST.CDS.1778

3. NAD+ phosphohydrolase (rxn00076_c0), EC 3.6.1.22, 3.6.1.9
   H2O + NAD => AMP + 2 H+ + Nicotinamide ribonucleotide  (cytosol_0)
   Genes: Aliivibrio_sp._A17_bc61__testmultiplegenomes.RAST.CDS.2152

4. Nicotinamide ribonucleotide phosphohydrolase (rxn01670_c0), EC 3.1.3.5
   H2O + Nicotinamide ribonucleotide => Phosphate + N-Ribosylnicotinamide  (cytosol_0)
   Genes: (Aliivibrio_sp._A17_bc61__testmultiplegenomes.RAST.CDS.3342 or Aliivibrio_sp._A17_bc61__testmultiplegenomes.RAST.CDS.430) or Aliivibrio_sp._A17_bc61__testmultiplegenomes.RAST.CDS.1819

5. N-Ribosylnicotinamide:orthophosphate ribosyltransferase (rxn01646_c0), EC 2.4.2.1
   Phosphate + N-Ribosylnicotinamide <=> H+ + Nicotinamide + Ribose 1-phosphate  (cytosol_0)
   Genes: Aliivibrio_sp._A17_bc61__testmultiplegenomes.RAST.CDS.3350 or Aliivibrio_sp._A17_bc61__testmultiplegenomes.RAST.CDS.132

6. Nicotinate D-ribonucleoside:orthophosphate ribosyltransferase (rxn01647_c0), EC 2.4.2.1
   Phosphate + Nicotinate D-ribonucleoside <=> H+ + Niacin + Ribose 1-phosphate  (cytosol_0)
   Genes: Aliivibrio_sp._A17_bc61__testmultiplegenomes.RAST.CDS.132 or Aliivibrio_sp._A17_bc61__testmultiplegenomes.RAST.CDS.3350

7. Nicotinamide-D-ribonucleotide amidohydrolase (rxn01669_c0), EC 3.5.1.42
   H2O + Nicotinamide ribonucleotide <=> NH3 + Nicotinate ribonucleotide  (cytosol_0)
   Genes: Aliivibrio_sp._A17_bc61__testmultiplegenomes.RAST.CDS.161

8. Nicotinate D-ribonucleotide phosphohydrolase (rxn02400_c0), EC 3.1.3.5
   H2O + Nicotinate ribonucleotide => Phosphate + Nicotinate D-ribonucleoside  (cytosol_0)
   Genes: Aliivibrio_sp._A17_bc61__testmultiplegenomes.RAST.CDS.1819 or (Aliivibrio_sp._A17_bc61__testmultiplegenomes.RAST.CDS.430 or Aliivibrio_sp._A17_bc61__testmultiplegenomes.RAST.CDS.3342) or (Aliivibrio_sp._A17_bc61__testmultiplegenomes.RAST.CDS.2380 or Aliivibrio_sp._A17_bc61__testmultiplegenomes.RAST.CDS.1819)

9. ATP:nicotinamide-nucleotide adenylyltransferase (rxn02155_c0), EC 2.7.7.1, 2.7.7.18
   ATP + Nicotinate ribonucleotide <=> PPi + Deamido-NAD  (cytosol_0)
   Genes: Aliivibrio_sp._A17_bc61__testmultiplegenomes.RAST.CDS.3527

10. deamido NAD plus ammonia ligase AMP forming (rxn00138_c0), EC 6.3.1.5, 6.3.5.1
   ATP + NH3 + Deamido-NAD => NAD + PPi + AMP + 2 H+  (cytosol_0)
   Genes: Aliivibrio_sp._A17_bc61__testmultiplegenomes.RAST.CDS.3526

11. ATP:nicotinamide-nucleotide adenylyltransferase (rxn00105_c0), EC 2.7.7.1, 2.7.7.18
   ATP + Nicotinamide ribonucleotide => NAD + PPi  (cytosol_0)
   Genes: Aliivibrio_sp._A17_bc61__testmultiplegenomes.RAST.CDS.3527

12. L aspartate oxygen oxidoreductase (rxn00338_c0), EC 1.4.3.16
   O2 + L-Aspartate => H2O2 + H+ + Iminoaspartate  (cytosol_0)
   Genes: Aliivibrio_sp._A17_bc61__testmultiplegenomes.RAST.CDS.1847

13. glycerone phosphate iminosuccinate alkyltransferase cyclizing (rxn02988_c0), EC 2.5.1.72
   Glycerone-phosphate + Iminoaspartate => 2 H2O + Phosphate + Quinolinate  (cytosol_0)
   Genes: Aliivibrio_sp._A17_bc61__testmultiplegenomes.RAST.CDS.641

14. Nicotinate nucleotide pyrophosphate phosphoribosyltransferase carboxylating (rxn02402_c0), EC 2.4.2.19
   H+ + PRPP + Quinolinate => CO2 + PPi + Nicotinate ribonucleotide  (cytosol_0)
   Genes: Aliivibrio_sp._A17_bc61__testmultiplegenomes.RAST.CDS.1938